Complex: Predicted complex CHD8-ELF2-IKZF2-IKZF5 and others
Organism: Homo sapiens
Complex Portal accession: CPX-12766

Components:
1. ELF2 (ETS-related transcription factor Elf-2, UniProt Q15723)
2. ZNF518B (Zinc finger protein 518B, UniProt Q9C0D4)
3. IKZF5 (Zinc finger protein Pegasus, UniProt Q9H5V7)
4. CHD8 (ATP-dependent chromatin remodeler CHD8, UniProt Q9HCK8)
5. IKZF2 (Zinc finger protein Helios, UniProt Q9UKS7)

hu.MAP: huMAP3_06983.1
Evidence: machine learning method evidence used in automatic assertion (ECO:0008004)